MapMan bin: RNA biosynthesis > RNA polymerase II-dependent transcription > transcription co-activation > MEDIATOR complex > regulatory kinase module > component CycC
Species: Miscanthus sinensis
Database: MapMan bin assignment (PLAZA 5.0)
Identifier: 15.3.4.4.4.4
Parent bin: RNA biosynthesis > RNA polymerase II-dependent transcription > transcription co-activation > MEDIATOR complex > regulatory kinase module

Genes assigned to this bin (2):
- Misin03G217700
- Misin04G237900
